L-proline biosynthesis in Cladophialophora psammophila CBS 110553

Class: Amino-acid biosynthesis. Proteins placed by automatic annotation (unreviewed entries).

Sub-pathway: L-glutamate 5-semialdehyde from L-glutamate
Step 2 of 2: glutamate-5-semialdehyde dehydrogenase (EC 1.2.1.41). Genes: A1O5_03283 (W9WZ78)
  L-glutamate 5-semialdehyde + phosphate + NADP(+) = L-glutamyl 5-phosphate + NADPH + H(+) [RHEA:19541]

Sub-pathway: L-proline from L-glutamate 5-semialdehyde
Step 1 of 1: pyrroline-5-carboxylate reductase (EC 1.5.1.2). Genes: A1O5_03679 (W9WX61)
  L-proline + NADP(+) = (S)-1-pyrroline-5-carboxylate + NADPH + 2 H(+) [RHEA:14109]

Not placed at a step:
Other members. Genes: A1O5_00401 (W9X6S5)
